Organism: Luteimonas gilva. Proteins placed by automatic annotation (unreviewed entries).

Sub-pathway: thiamine phosphate from 4-amino-2-methyl-5-diphosphomethylpyrimidine and 4-methyl-5-(2-phosphoethyl)-thiazole
Step 1 of 1: thiamine phosphate synthase (EC 2.5.1.3). Genes: thiE (FCE95_11380, A0A4U5JRS9)
  4-methyl-5-(2-phosphooxyethyl)-thiazole + 4-amino-2-methyl-5-(diphosphooxymethyl)pyrimidine + H(+) = thiamine phosphate + diphosphate [RHEA:22328]
  2-[(2R,5Z)-2-carboxy-4-methylthiazol-5(2H)-ylidene]ethyl phosphate + 4-amino-2-methyl-5-(diphosphooxymethyl)pyrimidine + 2 H(+) = thiamine phosphate + CO2 + diphosphate [RHEA:47844]
  2-(2-carboxy-4-methylthiazol-5-yl)ethyl phosphate + 4-amino-2-methyl-5-(diphosphooxymethyl)pyrimidine + 2 H(+) = thiamine phosphate + CO2 + diphosphate [RHEA:47848]

Sub-pathway: thiamine diphosphate from thiamine phosphate
Step 1 of 1: thiamine-phosphate kinase (EC 2.7.4.16). Genes: thiL (FCE95_16790, A0A4U5JK41)
  thiamine phosphate + ATP = thiamine diphosphate + ADP [RHEA:15913]

Not placed at a step:
Member: phosphomethylpyrimidine synthase (EC 4.1.99.17). Genes: thiC (FCE95_16385, A0A4U5JPC7)
  5-amino-1-(5-phospho-beta-D-ribosyl)imidazole + S-adenosyl-L-methionine = 4-amino-2-methyl-5-(phosphooxymethyl)pyrimidine + CO + 5'-deoxyadenosine + formate + L-methionine + 3 H(+) [RHEA:24840]
Member: thiazole synthase (EC 2.8.1.10). Genes: thiG (FCE95_11870, A0A4U5JWE0)
  [ThiS sulfur-carrier protein]-C-terminal-Gly-aminoethanethioate + 2-iminoacetate + 1-deoxy-D-xylulose 5-phosphate = [ThiS sulfur-carrier protein]-C-terminal Gly-Gly + 2-[(2R,5Z)-2-carboxy-4-methylthiazol-5(2H)-ylidene]ethyl phosphate + 2 H2O + H(+) [RHEA:26297]
Other members. Genes: thiD (FCE95_04920, A0A4U5JUT2)

Pathway: thiamine diphosphate biosynthesis (cofactor biosynthesis) in Luteimonas gilva.
